Cationic antimicrobial peptide (CAMP) resistance - Paenibacillus swuensis
KEGG pathway pswu01503
Organism: Paenibacillus swuensis (Prokaryotes > Bacteria > Bacilli > Paenibacillus)
The steps and any description are KEGG's general ones. This genome's genes are matched to them by orthology.
Only part of this genome's gene assignments is listed here.
Class: Human Diseases > Drug resistance: antimicrobial

## Genes
* SY83_04280: hypothetical protein [K01448; EC 3.5.1.28]
* SY83_11585: N-acetylmuramoyl-L-alanine amidase [K01448; EC 3.5.1.28]
* SY83_18270: hypothetical protein [K01448; EC 3.5.1.28]
* SY83_20425: hypothetical protein [K01448; EC 3.5.1.28]
* SY83_06890: hypothetical protein [K04771; EC 3.4.21.107]
* SY83_22325: hypothetical protein [K04771; EC 3.4.21.107]
